A KEGG organism pathway
Organism: Candidatus Thiodictyon syntrophicum (Prokaryotes > Bacteria > other Gammaproteobacteria > Thiodictyon)
Derived from the reference map by orthology, which does not show that the pathway is active here.
Only part of this genome's gene assignments is listed here.

## Reaction sequence 1
1. 5-Phospho-alpha-D-ribose 1-diphosphate + L-Glutamine => 5-Phosphoribosylamine. 5-Phosphoribosylamine + Diphosphate + L-Glutamate <=> L-Glutamine + 5-Phospho-alpha-D-ribose 1-diphosphate + H2O (R01072, EC 2.4.2.14). Catalysed by amidophosphoribosyltransferase: THSYN_10890.
2. 5-Phosphoribosylamine => 5'-Phosphoribosylglycinamide. ATP + 5-Phosphoribosylamine + Glycine <=> ADP + Orthophosphate + 5'-Phosphoribosylglycinamide (R04144, EC 6.3.4.13). Catalysed by phosphoribosylamine---glycine ligase: THSYN_01685.
3. 5'-Phosphoribosylglycinamide => 5'-Phosphoribosyl-N-formylglycinamide. 10-Formyltetrahydrofolate + 5'-Phosphoribosylglycinamide <=> Tetrahydrofolate + 5'-Phosphoribosyl-N-formylglycinamide (R04325, EC 2.1.2.2). Catalysed by phosphoribosylglycinamide formyltransferase 1: THSYN_25795. Alternatively: Formate + ATP + 5'-Phosphoribosylglycinamide <=> ADP + Orthophosphate + 5'-Phosphoribosyl-N-formylglycinamide (R06974, EC 6.3.1.21). Catalysed by phosphoribosylglycinamide formyltransferase 2: THSYN_01710.
4. 5'-Phosphoribosyl-N-formylglycinamide => 2-(Formamido)-N1-(5'-phosphoribosyl)acetamidine. ATP + 5'-Phosphoribosyl-N-formylglycinamide + L-Glutamine + H2O <=> ADP + Orthophosphate + 2-(Formamido)-N1-(5'-phosphoribosyl)acetamidine + L-Glutamate (R04463, EC 6.3.5.3). Catalysed by phosphoribosylformylglycinamidine synthase: THSYN_28175.
5. 2-(Formamido)-N1-(5'-phosphoribosyl)acetamidine => Aminoimidazole ribotide. ATP + 2-(Formamido)-N1-(5'-phosphoribosyl)acetamidine <=> ADP + Orthophosphate + Aminoimidazole ribotide (R04208, EC 6.3.3.1). Catalysed by phosphoribosylformylglycinamidine cyclo-ligase: THSYN_25790.
6. Aminoimidazole ribotide => 5-Carboxyamino-1-(5-phospho-D-ribosyl)imidazole. ATP + Aminoimidazole ribotide + HCO3- <=> ADP + Orthophosphate + 5-Carboxyamino-1-(5-phospho-D-ribosyl)imidazole (R07404, EC 6.3.4.18). Catalysed by 5-(carboxyamino)imidazole ribonucleotide synthase: THSYN_20400.
7. 5-Carboxyamino-1-(5-phospho-D-ribosyl)imidazole <=> 1-(5-Phospho-D-ribosyl)-5-amino-4-imidazolecarboxylate (R07405, EC 5.4.99.18). Catalysed by 5-(carboxyamino)imidazole ribonucleotide mutase: THSYN_20395.
8. 1-(5-Phospho-D-ribosyl)-5-amino-4-imidazolecarboxylate <=> 1-(5'-Phosphoribosyl)-5-amino-4-(N-succinocarboxamide)-imidazole. ATP + 1-(5-Phospho-D-ribosyl)-5-amino-4-imidazolecarboxylate + L-Aspartate <=> ADP + Orthophosphate + 1-(5'-Phosphoribosyl)-5-amino-4-(N-succinocarboxamide)-imidazole (R04591, EC 6.3.2.6). Catalysed by phosphoribosylaminoimidazole-succinocarboxamide synthase: THSYN_12590.
9. 1-(5'-Phosphoribosyl)-5-amino-4-(N-succinocarboxamide)-imidazole <=> 1-(5'-Phosphoribosyl)-5-amino-4-imidazolecarboxamide. 1-(5'-Phosphoribosyl)-5-amino-4-(N-succinocarboxamide)-imidazole <=> Fumarate + 1-(5'-Phosphoribosyl)-5-amino-4-imidazolecarboxamide (R04559, EC 4.3.2.2). Catalysed by adenylosuccinate lyase: THSYN_10445.
10. 1-(5'-Phosphoribosyl)-5-amino-4-imidazolecarboxamide => 1-(5'-Phosphoribosyl)-5-formamido-4-imidazolecarboxamide. 10-Formyltetrahydrofolate + 1-(5'-Phosphoribosyl)-5-amino-4-imidazolecarboxamide <=> Tetrahydrofolate + 1-(5'-Phosphoribosyl)-5-formamido-4-imidazolecarboxamide (R04560, EC 2.1.2.3). Catalysed by phosphoribosylaminoimidazolecarboxamide formyltransferase / IMP cyclohydrolase: THSYN_01675.
11. 1-(5'-Phosphoribosyl)-5-formamido-4-imidazolecarboxamide <=> IMP. IMP + H2O <=> 1-(5'-Phosphoribosyl)-5-formamido-4-imidazolecarboxamide (R01127, EC 3.5.4.10). Catalysed by phosphoribosylaminoimidazolecarboxamide formyltransferase / IMP cyclohydrolase: THSYN_01675.

## Reaction sequence 2
1. IMP => N6-(1,2-Dicarboxyethyl)-AMP. GTP + IMP + L-Aspartate <=> GDP + Orthophosphate + N6-(1,2-Dicarboxyethyl)-AMP (R01135, EC 6.3.4.4). Catalysed by adenylosuccinate synthase: THSYN_16205.
2. N6-(1,2-Dicarboxyethyl)-AMP => AMP. N6-(1,2-Dicarboxyethyl)-AMP <=> Fumarate + AMP (R01083, EC 4.3.2.2). Catalysed by adenylosuccinate lyase: THSYN_10445.
3. AMP <=> ADP. ATP + AMP <=> 2 ADP (R00127, EC 2.7.4.3). Catalysed by adenylate kinase: THSYN_06645.
4. ADP <=> ATP. ATP + NDP <=> ADP + Nucleoside triphosphate (R00331, EC 2.7.4.6). Catalysed by nucleoside-diphosphate kinase: THSYN_07575.

## Reaction sequence 3
1. ADP => dADP. dADP + Thioredoxin disulfide + H2O <=> Thioredoxin + ADP (R02017, EC 1.17.4.1). Catalysed by ribonucleoside-diphosphate reductase alpha chain: THSYN_20610; ribonucleoside-diphosphate reductase beta chain: THSYN_21650.
2. dADP <=> dATP. ATP + dADP <=> ADP + dATP (R01137, EC 2.7.4.6). Catalysed by nucleoside-diphosphate kinase: THSYN_07575.
3. New starting compound: GDP => dGDP. dGDP + Thioredoxin disulfide + H2O <=> GDP + Thioredoxin (R02019, EC 1.17.4.1). Catalysed by ribonucleoside-diphosphate reductase alpha chain: THSYN_20610; ribonucleoside-diphosphate reductase beta chain: THSYN_21650.
4. dGDP <=> dGTP. ATP + dGDP <=> ADP + dGTP (R01857, EC 2.7.4.6). Catalysed by nucleoside-diphosphate kinase: THSYN_07575.
5. New starting compound: CDP => dCDP. dCDP + Thioredoxin disulfide + H2O <=> Thioredoxin + CDP (R02024, EC 1.17.4.1). Catalysed by ribonucleoside-diphosphate reductase alpha chain: THSYN_20610; ribonucleoside-diphosphate reductase beta chain: THSYN_21650.
6. dCDP => dCTP. ATP + dCDP <=> ADP + dCTP (R02326, EC 2.7.4.6). Catalysed by nucleoside-diphosphate kinase: THSYN_07575.
7. New starting compound: UDP => dUDP. dUDP + Thioredoxin disulfide + H2O <=> Thioredoxin + UDP (R02018, EC 1.17.4.1). Catalysed by ribonucleoside-diphosphate reductase alpha chain: THSYN_20610; ribonucleoside-diphosphate reductase beta chain: THSYN_21650.
8. dUDP => dUTP. ATP + dUDP <=> ADP + dUTP (R02331, EC 2.7.4.6). Catalysed by nucleoside-diphosphate kinase: THSYN_07575.

## Reaction sequence 4 (genes listed for only part of it)
1. IMP => Xanthosine 5'-phosphate. Reaction R01130.
2. Xanthosine 5'-phosphate => GMP. ATP + Xanthosine 5'-phosphate + Ammonia <=> AMP + Diphosphate + GMP (R01230, EC 6.3.5.2). Catalysed by GMP synthase (glutamine-hydrolysing): THSYN_23095. Alternatively: ATP + Xanthosine 5'-phosphate + L-Glutamine + H2O <=> AMP + Diphosphate + GMP + L-Glutamate (R01231, EC 6.3.5.2). Catalysed by GMP synthase (glutamine-hydrolysing): THSYN_23095.
3. GMP <=> GDP. ATP + GMP <=> ADP + GDP (R00332, EC 2.7.4.8). Catalysed by guanylate kinase: THSYN_24720.
4. GDP <=> GTP. ATP + GDP <=> ADP + GTP (R00330, EC 2.7.4.6). Catalysed by nucleoside-diphosphate kinase: THSYN_07575.

## Reaction sequence 5 (genes listed for only part of it)
1. AMP => IMP. Reaction R00181.
2. IMP => Inosine. IMP + H2O <=> Inosine + Orthophosphate (R01126, EC 3.1.3.5). Catalysed by 5'-nucleotidase: THSYN_13875; 5'/3'-nucleotidase: THSYN_08740; 5'-nucleotidase / UDP-sugar diphosphatase: THSYN_19680, THSYN_26690.
3. From the substrate of step 1: AMP => Adenosine. AMP + H2O <=> Adenosine + Orthophosphate (R00183, EC 3.1.3.5). Catalysed by 5'-nucleotidase: THSYN_13875; 5'/3'-nucleotidase: THSYN_08740; 5'-nucleotidase / UDP-sugar diphosphatase: THSYN_19680, THSYN_26690.
4. Adenosine => Inosine. Adenosine + H2O <=> Inosine + Ammonia (R01560, EC 3.5.4.4). Catalysed by adenosine deaminase: THSYN_01445; purine-nucleoside/S-methyl-5'-thioadenosine phosphorylase / adenosine deaminase: THSYN_23235.
5. Inosine <=> Hypoxanthine. Inosine + Orthophosphate <=> Hypoxanthine + alpha-D-Ribose 1-phosphate (R01863, EC 2.4.2.1). Catalysed by purine-nucleoside/S-methyl-5'-thioadenosine phosphorylase / adenosine deaminase: THSYN_23235; purine/pyrimidine-nucleoside phosphorylase: THSYN_21630.
6. Hypoxanthine => Xanthine. Reaction R01768 or R01769.
7. Xanthine => Urate. Reaction R02103 or R02107.

## Reaction sequence 6 (genes listed for only part of it)
1. GMP => Guanosine. GMP + H2O <=> Guanosine + Orthophosphate (R01227, EC 3.1.3.5). Catalysed by 5'-nucleotidase: THSYN_13875; 5'/3'-nucleotidase: THSYN_08740; 5'-nucleotidase / UDP-sugar diphosphatase: THSYN_19680, THSYN_26690.
2. Guanosine <=> Guanine. Guanosine + Orthophosphate <=> Guanine + alpha-D-Ribose 1-phosphate (R02147, EC 2.4.2.1). Catalysed by purine-nucleoside/S-methyl-5'-thioadenosine phosphorylase / adenosine deaminase: THSYN_23235; purine/pyrimidine-nucleoside phosphorylase: THSYN_21630.
3. Guanine => Xanthine. Guanine + H2O <=> Xanthine + Ammonia (R01676, EC 3.5.4.3). Catalysed by guanine deaminase: THSYN_05275.
4. Xanthine => Urate. Reaction R02103 or R02107.

## Further reactions
D-Ribose 5-phosphate => 5-Phospho-alpha-D-ribose 1-diphosphate. ATP + D-Ribose 5-phosphate <=> AMP + 5-Phospho-alpha-D-ribose 1-diphosphate (R01049, EC 2.7.6.1). Catalysed by ribose-phosphate pyrophosphokinase: THSYN_27445.
1-(5'-Phosphoribosyl)-5-amino-4-imidazolecarboxamide <=> 5-Amino-4-imidazolecarboxyamide. 1-(5'-Phosphoribosyl)-5-amino-4-imidazolecarboxamide + Diphosphate <=> 5-Amino-4-imidazolecarboxyamide + 5-Phospho-alpha-D-ribose 1-diphosphate (R04378, EC 2.4.2.7). Catalysed by adenine phosphoribosyltransferase: THSYN_17080.
Hypoxanthine => IMP. IMP + Diphosphate <=> Hypoxanthine + 5-Phospho-alpha-D-ribose 1-diphosphate (R01132, EC 2.4.2.8). Catalysed by hypoxanthine phosphoribosyltransferase: THSYN_09390.
dAMP <=> dADP. ATP + dAMP <=> ADP + dADP (R01547, EC 2.7.4.3). Catalysed by adenylate kinase: THSYN_06645.
dAMP <=> Deoxyadenosine. dAMP + H2O <=> Deoxyadenosine + Orthophosphate (R02088, EC 3.1.3.5). Catalysed by 5'-nucleotidase: THSYN_13875; 5'/3'-nucleotidase: THSYN_08740; 5'-nucleotidase / UDP-sugar diphosphatase: THSYN_19680, THSYN_26690.
Deoxyadenosine => Deoxyinosine. Deoxyadenosine + H2O <=> Deoxyinosine + Ammonia (R02556, EC 3.5.4.4). Catalysed by adenosine deaminase: THSYN_01445.
AMP <=> Adenine. AMP + Diphosphate <=> Adenine + 5-Phospho-alpha-D-ribose 1-diphosphate (R00190, EC 2.4.2.7). Catalysed by adenine phosphoribosyltransferase: THSYN_17080.
Adenosine <=> Adenine. Adenosine + Orthophosphate <=> Adenine + alpha-D-Ribose 1-phosphate (R01561, EC 2.4.2.1). Catalysed by purine-nucleoside/S-methyl-5'-thioadenosine phosphorylase / adenosine deaminase: THSYN_23235; purine/pyrimidine-nucleoside phosphorylase: THSYN_21630.
Xanthine => Xanthosine 5'-phosphate. Xanthosine 5'-phosphate + Diphosphate <=> Xanthine + 5-Phospho-alpha-D-ribose 1-diphosphate (R02142, EC 2.4.2.8). Catalysed by hypoxanthine phosphoribosyltransferase: THSYN_09390.
Xanthosine 5'-phosphate => Xanthosine. Xanthosine 5'-phosphate + H2O <=> Xanthosine + Orthophosphate (R02719, EC 3.1.3.5). Catalysed by 5'-nucleotidase: THSYN_13875; 5'/3'-nucleotidase: THSYN_08740; 5'-nucleotidase / UDP-sugar diphosphatase: THSYN_19680, THSYN_26690.
Xanthosine <=> Xanthine. Xanthosine + Orthophosphate <=> Xanthine + alpha-D-Ribose 1-phosphate (R02297, EC 2.4.2.1). Catalysed by purine/pyrimidine-nucleoside phosphorylase: THSYN_21630.
Urea => HCO3- + Ammonia. Urea + 2 H2O <=> HCO3- + 2 Ammonia (R13420, EC 3.5.1.5). Catalysed by urease subunit alpha: THSYN_03745; urease subunit beta: THSYN_03750; urease subunit gamma: THSYN_03760.
P1,P4-Bis(5'-adenosyl)tetraphosphate => ADP. P1,P4-Bis(5'-adenosyl)tetraphosphate + H2O <=> 2 ADP (R00125, EC 3.6.1.41). Catalysed by bis(5'-nucleosyl)-tetraphosphatase (symmetrical): THSYN_27600.
ATP => AMP. ATP + H2O <=> AMP + Diphosphate (R00087, EC 3.6.1.9). Catalysed by nucleoside triphosphate diphosphatase: THSYN_28555.
ATP => 3',5'-Cyclic AMP. ATP <=> 3',5'-Cyclic AMP + Diphosphate (R00089, EC 4.6.1.1). Catalysed by adenylate cyclase: THSYN_19635, THSYN_20525.
3',5'-Cyclic AMP => AMP. 3',5'-Cyclic AMP + H2O <=> AMP (R00191, EC 3.1.4.53). Catalysed by 3',5'-cyclic-AMP phosphodiesterase: THSYN_25765.
ATP => dATP. ATP + Formate <=> dATP + CO2 + H2O (R11634, EC 1.1.98.6). Catalysed by ribonucleoside-triphosphate reductase (formate): THSYN_27950.
Guanine => GMP. GMP + Diphosphate <=> Guanine + 5-Phospho-alpha-D-ribose 1-diphosphate (R01229, EC 2.4.2.8). Catalysed by hypoxanthine phosphoribosyltransferase: THSYN_09390.
dGTP => dGMP. dGTP + H2O <=> dGMP + Diphosphate (R01855, EC 3.6.1.-). Catalysed by XTP/dITP diphosphohydrolase: THSYN_24740.
dGMP <=> Deoxyguanosine. dGMP + H2O <=> Deoxyguanosine + Orthophosphate (R01968, EC 3.1.3.5). Catalysed by 5'-nucleotidase: THSYN_13875; 5'/3'-nucleotidase: THSYN_08740; 5'-nucleotidase / UDP-sugar diphosphatase: THSYN_19680, THSYN_26690.
dGMP <=> dGDP. ATP + dGMP <=> ADP + dGDP (R02090, EC 2.7.4.8). Catalysed by guanylate kinase: THSYN_24720.
N6-Succino-2-amino-2'-deoxyadenylate => dZMP. N6-Succino-2-amino-2'-deoxyadenylate <=> dZMP + Fumarate (R12851, EC 4.3.2.2). Catalysed by adenylosuccinate lyase: THSYN_10445.
dZMP => dZDP. dZMP + ATP <=> dZDP + ADP (R12852, EC 2.7.4.8). Catalysed by guanylate kinase: THSYN_24720.
dZDP => dZTP. dZDP + ATP <=> dZTP + ADP (R12853, EC 2.7.4.6). Catalysed by nucleoside-diphosphate kinase: THSYN_07575.
GTP => GMP. GTP + H2O <=> GMP + Diphosphate (R00426, EC 3.6.1.9). Catalysed by nucleoside triphosphate diphosphatase: THSYN_28555.
GTP => Guanosine 3'-diphosphate 5'-triphosphate. ATP + GTP <=> AMP + Guanosine 3'-diphosphate 5'-triphosphate (R00429, EC 2.7.6.5). Catalysed by GTP pyrophosphokinase: relA (THSYN_09230); GTP diphosphokinase / guanosine-3',5'-bis(diphosphate) 3'-diphosphatase: THSYN_24710.
Guanosine 3'-diphosphate 5'-triphosphate <=> Guanosine 3',5'-bis(diphosphate). Guanosine 3'-diphosphate 5'-triphosphate + H2O <=> Guanosine 3',5'-bis(diphosphate) + Orthophosphate (R03409, EC 3.6.1.11, 3.6.1.40). Catalysed by exopolyphosphatase / guanosine-5'-triphosphate,3'-diphosphate pyrophosphatase: THSYN_15965, THSYN_21395.
Guanosine 3',5'-bis(diphosphate) <=> GDP. Guanosine 3',5'-bis(diphosphate) + H2O <=> GDP + Diphosphate (R00336, EC 3.1.7.2). Catalysed by GTP diphosphokinase / guanosine-3',5'-bis(diphosphate) 3'-diphosphatase: THSYN_24710.
GTP => 3',5'-Cyclic GMP. GTP <=> 3',5'-Cyclic GMP + Diphosphate (R00434, EC 4.6.1.1). Catalysed by adenylate cyclase: THSYN_19635, THSYN_20525.
GTP => dGTP. GTP + Formate <=> dGTP + CO2 + H2O (R11633, EC 1.1.98.6). Catalysed by ribonucleoside-triphosphate reductase (formate): THSYN_27950.
IDP <=> ITP. ATP + IDP <=> ADP + ITP (R00722, EC 2.7.4.6). Catalysed by nucleoside-diphosphate kinase: THSYN_07575.
ITP => IMP. ITP + H2O <=> IMP + Diphosphate (R00720, EC 3.6.1.66). Catalysed by XTP/dITP diphosphohydrolase: THSYN_24740; nucleoside triphosphate diphosphatase: THSYN_28555.
ADP-ribose => D-Ribose 5-phosphate. ADP-ribose + H2O <=> AMP + D-Ribose 5-phosphate (R01054, EC 3.6.1.13, 3.6.1.-). Catalysed by ADP-ribose diphosphatase: THSYN_06450; ADP compounds hydrolase: THSYN_13135.
alpha-D-Ribose 1-phosphate <=> D-Ribose 5-phosphate (R01057, EC 5.4.2.2). Catalysed by phosphoglucomutase: THSYN_06570; phosphomannomutase / phosphoglucomutase: THSYN_20560.
XTP => Xanthosine 5'-phosphate. XTP + H2O <=> Xanthosine 5'-phosphate + Diphosphate (R02720, EC 3.6.1.66). Catalysed by XTP/dITP diphosphohydrolase: THSYN_24740.
dIDP <=> dITP. ATP + dIDP <=> ADP + dITP (R03530, EC 2.7.4.6). Catalysed by nucleoside-diphosphate kinase: THSYN_07575.
dITP => 2'-Deoxyinosine 5'-phosphate. dITP + H2O <=> 2'-Deoxyinosine 5'-phosphate + Diphosphate (R03531, EC 3.6.1.66). Catalysed by XTP/dITP diphosphohydrolase: THSYN_24740.
3'-AMP => Adenosine. 3'-AMP + H2O <=> Adenosine + Orthophosphate (R01562, EC 3.1.3.6). Catalysed by 5'/3'-nucleotidase: THSYN_08740.
Guanosine 3'-phosphate => Guanosine. Guanosine 3'-phosphate + H2O <=> Guanosine + Orthophosphate (R02148, EC 3.1.3.6). Catalysed by 5'/3'-nucleotidase: THSYN_08740.
Sulfate => Adenylyl sulfate. ATP + Sulfate <=> Diphosphate + Adenylyl sulfate (R00529, EC 2.7.7.4). Catalysed by bifunctional enzyme CysN/CysC: THSYN_31870; sulfate adenylyltransferase subunit 2: THSYN_31875; sulfate adenylyltransferase: THSYN_16390.
Adenylyl sulfate => 3'-Phosphoadenylyl sulfate. ATP + Adenylyl sulfate <=> ADP + 3'-Phosphoadenylyl sulfate (R00509, EC 2.7.1.25). Catalysed by bifunctional enzyme CysN/CysC: THSYN_31870.

This pathway is Purine metabolism - Candidatus Thiodictyon syntrophicum.
KEGG pathway tsy00230
Class: Metabolism > Nucleotide metabolism

## Modules complete in this genome
De novo purine biosynthesis, PRPP + glutamine => IMP (M00048)
Adenine ribonucleotide biosynthesis, IMP => ADP,ATP (M00049)
Deoxyribonucleotide biosynthesis, ADP/GDP/CDP/UDP => dATP/dGTP/dCTP/dUTP (M00053)
PRPP biosynthesis, ribose-5P => PRPP (M00005)
